# Mycolic acid biosynthesis - Shigella dysenteriae 1617 (serotype 1)
KEGG pathway sdz00074
Organism: Shigella dysenteriae 1617 (serotype 1) (Prokaryotes > Bacteria > Enterobacteria > Shigella)
Derived from the reference map by orthology, which does not show that the pathway is active here.
Class: Metabolism > Lipid metabolism

Mycolic acids are alpha-alkyl, beta-hydroxy long-chain fatty acids, which are essential components of the cell walls of mycobacteria and related bacteria such as Nocardia and Rhodococcus. The structures of mycolic acids are composed of a meromycolic chain and an alpha-branch. Functional groups and carbon chain lengths vary depending on the genus, species and strain levels of bacteria. Corynebacteria also synthesize mycolic acids, called corynomycolic acids, which are shorter and less modified than mycobacterial mycolic acids. In mycobacteria, the biosynthetic pathway starts with de novo synthesis and elongation of fatty acids by FAS I and FAS II, respectively. FAS II products undergo further elongation, desaturation and modification to produce meromycolic acids, while carboxylation of very-long-chain acyl-CoA further elongated by FAS I yields carboxyacyl-CoA (alpha-branch). Mycolic beta-ketoester formed by condensation of the activated meromycolic chain and the carboxylated acyl chain, upon reduction, leads to the mature mycolate, TMM (trehalose monomycolate). Mycolyltransferase (Ag85) then catalyzes the transfer of a mycolate from TMM to the cell wall arabinogalactan and to other TMMs to form mAGP and TDM (trehalose dimycolate), respectively.

Reactions:
- Malonyl-CoA + Acyl-carrier protein => Malonyl-[acyl-carrier protein]. Malonyl-CoA + Acyl-carrier protein <=> CoA + Malonyl-[acyl-carrier protein] (R01626, EC 2.3.1.39). Catalysed by [acyl-carrier-protein] S-malonyltransferase: Asd1617_02762.
- Apo-[acyl-carrier protein] => Acyl-carrier protein. CoA + Apo-[acyl-carrier protein] <=> Adenosine 3',5'-bisphosphate + Acyl-carrier protein (R01625, EC 2.7.8.7). Catalysed by holo-[acyl-carrier protein] synthase: Asd1617_03778; enterobactin synthetase component D / holo-[acyl-carrier protein] synthase: Asd1617_00663.

Other genes on the map:
- Asd1617_02760: Acyl carrier protein [K02078]
